# External stimuli response > salinity > SOS (Salt Overly Sensitive) signalling pathway > pyridoxal kinase (SOS4/SNO1)

Organism: Citrus clementina
Source: MapMan bin assignment (PLAZA 5.0)

Genes assigned to this bin (1):
- LOC18039709 (pyridoxal kinase)

Identifier: 26.6.1.3
Parent bin: External stimuli response > salinity > SOS (Salt Overly Sensitive) signalling pathway
